Alanine, aspartate and glutamate metabolism - Mesobacillus jeotgali
KEGG pathway mjo00250
Organism: Mesobacillus jeotgali (Prokaryotes > Bacteria > Bacilli > Mesobacillus)
The steps and any description are KEGG's general ones. This genome's genes are matched to them by orthology.
Class: Metabolism > Amino acid metabolism

Reactions:
  4-Aminobutanoate <=> Succinate semialdehyde. 4-Aminobutanoate + 2-Oxoglutarate <=> Succinate semialdehyde + L-Glutamate (R01648, EC 2.6.1.19). Catalysed by 4-aminobutyrate aminotransferase / (S)-3-amino-2-methylpropionate transaminase / 5-aminovalerate transaminase: gabT (FOF60_15360).
  L-Glutamate <=> Ammonia + 2-Oxoglutarate. L-Glutamate + NAD+ + H2O <=> 2-Oxoglutarate + Ammonia + NADH + H+ (R00243, EC 1.4.1.2). Catalysed by glutamate dehydrogenase: FOF60_16190.
  L-Glutamate <=> Ammonia + 2-Oxoglutarate. L-Glutamate + NADP+ + H2O <=> 2-Oxoglutarate + Ammonia + NADPH + H+ (R00248, EC 1.4.1.13). Catalysed by glutamate synthase (NADPH) large chain: FOF60_05160.
  L-Glutamine + 2-Oxoglutarate => L-Glutamate. 2 L-Glutamate + NADP+ <=> L-Glutamine + 2-Oxoglutarate + NADPH + H+ (R00114, EC 1.4.1.13). Catalysed by glutamate synthase (NADPH) large chain: FOF60_05160.
  L-Glutamate => L-Glutamine. ATP + L-Glutamate + Ammonia <=> ADP + Orthophosphate + L-Glutamine (R00253, EC 6.3.1.2). Catalysed by glutamine synthetase: glnA (FOF60_09325).
  L-Glutamine => Ammonia + L-Glutamate. L-Glutamine + H2O <=> L-Glutamate + Ammonia (R00256, EC 3.5.1.2, 6.3.5.5). Catalysed by glutaminase: glsA (FOF60_14510); carbamoyl-phosphate synthase large subunit: FOF60_06535, carB (FOF60_08410); carbamoyl-phosphate synthase small subunit: FOF60_06530, FOF60_08405; phosphoribosylformylglycinamidine synthase subunit PurQ / glutaminase: purQ (FOF60_01655).
  L-Glutamine => Carbamoyl phosphate. 2 ATP + L-Glutamine + HCO3- + H2O <=> 2 ADP + Orthophosphate + L-Glutamate + Carbamoyl phosphate (R00575, EC 6.3.5.5). Catalysed by carbamoyl-phosphate synthase large subunit: FOF60_06535, carB; carbamoyl-phosphate synthase small subunit: FOF60_06530, FOF60_08405.
  2-Oxoglutaramate => 2-Oxoglutarate. 2-Oxoglutaramate + H2O <=> 2-Oxoglutarate + Ammonia (R00269, EC 3.5.1.3). Catalysed by omega-amidase: FOF60_07530.
  L-Glutamine => D-Glucosamine 6-phosphate. L-Glutamine + D-Fructose 6-phosphate <=> L-Glutamate + D-Glucosamine 6-phosphate (R00768, EC 2.6.1.16). Catalysed by glutamine---fructose-6-phosphate transaminase (isomerizing): glmS (FOF60_01020).
  L-Glutamine => 5-Phosphoribosylamine. 5-Phosphoribosylamine + Diphosphate + L-Glutamate <=> L-Glutamine + 5-Phospho-alpha-D-ribose 1-diphosphate + H2O (R01072, EC 2.4.2.14). Catalysed by amidophosphoribosyltransferase: purF (FOF60_01665).
  (S)-1-Pyrroline-5-carboxylate <=> L-Glutamate. (S)-1-Pyrroline-5-carboxylate + NAD+ + 2 H2O <=> L-Glutamate + NADH + H+ (R00707, EC 1.2.1.88). Catalysed by 1-pyrroline-5-carboxylate dehydrogenase: pruA (FOF60_01745).
  (S)-1-Pyrroline-5-carboxylate <=> L-Glutamate. (S)-1-Pyrroline-5-carboxylate + NADP+ + 2 H2O <=> L-Glutamate + NADPH + H+ (R00708, EC 1.2.1.88). Catalysed by 1-pyrroline-5-carboxylate dehydrogenase: pruA.
  Pyruvate => L-Alanine. L-Alanine + NAD+ + H2O <=> Pyruvate + Ammonia + NADH + H+ (R00396, EC 1.4.1.1). Catalysed by alanine dehydrogenase: ald (FOF60_18700).
  2-Oxosuccinamate => Oxaloacetate. 2-Oxosuccinamate + H2O <=> Oxaloacetate + Ammonia (R00348, EC 3.5.1.3). Catalysed by omega-amidase: FOF60_07530.
  L-Aspartate <=> Oxaloacetate. L-Aspartate + 2-Oxoglutarate <=> Oxaloacetate + L-Glutamate (R00355, EC 2.6.1.1). Catalysed by aspartate aminotransferase: FOF60_15885.
  L-Aspartate => Oxaloacetate. L-Aspartate + H2O + Oxygen <=> Oxaloacetate + Ammonia + Hydrogen peroxide (R00357, EC 1.4.3.16). Catalysed by L-aspartate oxidase: nadB (FOF60_17925).
  L-Aspartate => L-Asparagine. ATP + L-Aspartate + Ammonia <=> AMP + Diphosphate + L-Asparagine (R00483, EC 6.3.1.1). Catalysed by aspartate--ammonia ligase: asnA (FOF60_03885).
  L-Asparagine => L-Aspartate. L-Asparagine + H2O <=> L-Aspartate + Ammonia (R00485, EC 3.5.1.1). Catalysed by L-asparaginase: FOF60_16180.
  L-Aspartate => Fumarate. L-Aspartate <=> Fumarate + Ammonia (R00490, EC 4.3.1.1). Catalysed by aspartate ammonia-lyase: aspA (FOF60_13430).
  L-Aspartate <=> L-Asparagine. ATP + L-Aspartate + L-Glutamine + H2O <=> AMP + Diphosphate + L-Asparagine + L-Glutamate (R00578, EC 6.3.5.4). Catalysed by asparagine synthase (glutamine-hydrolysing): asnB (FOF60_19210).
  L-Aspartate => N6-(1,2-Dicarboxyethyl)-AMP. GTP + IMP + L-Aspartate <=> GDP + Orthophosphate + N6-(1,2-Dicarboxyethyl)-AMP (R01135, EC 6.3.4.4). Catalysed by adenylosuccinate synthase: FOF60_24240.
  N6-(1,2-Dicarboxyethyl)-AMP => Fumarate. N6-(1,2-Dicarboxyethyl)-AMP <=> Fumarate + AMP (R01083, EC 4.3.2.2). Catalysed by adenylosuccinate lyase: purB (FOF60_01640).
  L-Aspartate => N-Carbamoyl-L-aspartate. Carbamoyl phosphate + L-Aspartate <=> Orthophosphate + N-Carbamoyl-L-aspartate (R01397, EC 2.1.3.2). Catalysed by aspartate carbamoyltransferase catalytic subunit: FOF60_08395.
  L-Aspartate => N-(L-Arginino)succinate. ATP + L-Citrulline + L-Aspartate <=> AMP + Diphosphate + N-(L-Arginino)succinate (R01954, EC 6.3.4.5). Catalysed by argininosuccinate synthase: FOF60_18720.
  N-(L-Arginino)succinate => Fumarate. N-(L-Arginino)succinate <=> Fumarate + L-Arginine (R01086, EC 4.3.2.1). Catalysed by argininosuccinate lyase: argH (FOF60_18715).
